# Biosynthesis of various plant secondary metabolites - Nitratireductor thuwali
KEGG pathway ntu00999
Organism: Nitratireductor thuwali (Prokaryotes > Bacteria > Alphaproteobacteria > Nitratireductor)
The steps and any description are KEGG's general ones. This genome's genes are matched to them by orthology.
Class: Metabolism > Biosynthesis of other secondary metabolites

Reactions
- L-Methionine => S-Adenosyl-L-methionine. Orthophosphate + Diphosphate + S-Adenosyl-L-methionine <=> ATP + L-Methionine + H2O (R00177, EC 2.5.1.6). Catalysed by S-adenosylmethionine synthetase: metK (NTH_02263).
- cis-beta-D-Glucosyl-2-hydroxycinnamate => cis-2-Hydroxycinnamate. cis-beta-D-Glucosyl-2-hydroxycinnamate + H2O <=> cis-2-Hydroxycinnamate + D-Glucose (R04998, EC 3.2.1.21). Catalysed by beta-glucosidase: bglA (NTH_01433).
- 3-Dehydroshikimate => 3,5-Dehydroshikimate. 3-Dehydroshikimate + NADP+ <=> 3,5-Dehydroshikimate + NADPH + H+ (R12885, EC 1.1.1.25). Catalysed by shikimate dehydrogenase: aroE_2 (NTH_02050).
